Pathway: Monobactam biosynthesis - Pyrococcus furiosus DSM 3638
KEGG pathway pfu00261
Organism: Pyrococcus furiosus DSM 3638 (Prokaryotes > Archaea > Methanobacteriota > Pyrococcus)
Genes are placed on KEGG's reference pathway by orthology. The organism may not use every step.
Class: Metabolism > Biosynthesis of other secondary metabolites

## Reactions
  L-Aspartate => 4-Phospho-L-aspartate. ATP + L-Aspartate <=> ADP + 4-Phospho-L-aspartate (R00480, EC 2.7.2.4). Catalysed by aspartate kinase: PF1052, PF1053.
  Sulfate => Adenylyl sulfate. ATP + Sulfate <=> Diphosphate + Adenylyl sulfate (R00529, EC 2.7.7.4). Catalysed by sulfate adenylyltransferase: PF1220, PF1221.
  Pyruvate + L-Aspartate 4-semialdehyde => (2S,4S)-4-Hydroxy-2,3,4,5-tetrahydrodipicolinate. L-Aspartate 4-semialdehyde + Pyruvate <=> (2S,4S)-4-Hydroxy-2,3,4,5-tetrahydrodipicolinate + H2O (R10147, EC 4.3.3.7). Catalysed by 4-hydroxy-tetrahydrodipicolinate synthase: PF0657.

## Other genes on the map
  PF1056: aspartate-semialdehyde dehydrogenase [K00133; EC 1.2.1.11]
